5-phospho-alpha-D-ribose 1-diphosphate biosynthesis in Candidatus Methylomirabilis limnetica

Class: Metabolic intermediate biosynthesis. Proteins placed by automatic annotation (unreviewed entries).

Sub-pathway: 5-phospho-alpha-D-ribose 1-diphosphate from D-ribose 5-phosphate (route I)
Step 1 of 1: ribose-phosphate diphosphokinase (EC 2.7.6.1). Genes: prs (CLG94_08260, A0A2T4TXB1)
  D-ribose 5-phosphate + ATP = 5-phospho-alpha-D-ribose 1-diphosphate + AMP + H(+) [RHEA:15609]
